A KEGG organism pathway
Organism: Schaalia zhouxuedongae ZJ405
Projected from a reference pathway through KEGG orthologs, so not all of it need apply to this organism.
Only part of this genome's gene assignments is listed here.

Reactions:
* Ubiquinone + NADH + H+ => Ubiquinol + NAD+. Ubiquinone + NADH + H+ + 4 H+ <=> Ubiquinol + NAD+ + 4 H+ (R11945, EC 7.1.1.2). Catalysed by NADH-quinone oxidoreductase subunit A: ndhC (G7Y41_01605); NADH-quinone oxidoreductase subunit F: nuoF (G7Y41_01630); NADH-quinone oxidoreductase subunit H: nuoH (G7Y41_01640); NADH-quinone oxidoreductase subunit L: nuoL (G7Y41_01660).

Name of this pathway: Oxidative phosphorylation - Schaalia zhouxuedongae ZJ405
KEGG pathway szu00190
Class: Metabolism > Energy metabolism

Modules complete in this genome:
* NADH:quinone oxidoreductase, prokaryotes (M00144)
